EIF5A hypusination in Didymodactylos carnosus

Class: Protein modification. Proteins placed by automatic annotation (unreviewed entries).

Member: deoxyhypusine monooxygenase (EC 1.14.99.29). Genes: GPM918_LOCUS1601 (A0A813QBK9)
  [eIF5A protein]-deoxyhypusine + AH2 + O2 = [eIF5A protein]-hypusine + A + H2O [RHEA:14101]
